Histidine metabolism in Intrasporangium oryzae NRRL B 24470
Subsystem of EMBL GEMs Intrasporangium oryzae NRRL B 24470, a genome-scale metabolic model of Intrasporangium oryzae NRRL B 24470. It holds 15 reactions and 15 genes.
The model file names no subsystems; reactions are grouped by the subsystem or pathway that their identifiers have in BiGG, VMH, KEGG or MetaCyc, so a group may be only a fragment of its pathway.

1. Phosphoribosylpyrophosphate synthetase, EC 2.7.6.1
   ATP + Alpha-D-Ribose 5-phosphate ⇌ AMP + H+ + 5-Phospho-alpha-D-ribose 1-diphosphate  (cytosol)
   Genes: WP_034805483.1 or WP_034807279.1

2. ATP phosphoribosyltransferase, EC 2.4.2.17
   ATP + 5-Phospho-alpha-D-ribose 1-diphosphate → Diphosphate + 1-(5-Phosphoribosyl)-ATP  (cytosol)
   Genes: WP_034801803.1

3. Phosphoribosyl-ATP pyrophosphatase, EC 3.6.1.31
   H2O + 1-(5-Phosphoribosyl)-ATP → H+ + Diphosphate + 1-(5-Phosphoribosyl)-AMP  (cytosol)
   Genes: WP_034801804.1

4. Phosphoribosyl-AMP cyclohydrolase, EC 3.5.4.19
   H2O + 1-(5-Phosphoribosyl)-AMP → 1-(5-Phosphoribosyl)-5-[(5-phosphoribosylamino)methylideneamino]imidazole-4-carboxamide  (cytosol)
   Genes: WP_034801787.1

5. 1-(5-phosphoribosyl)-5-[(5-phosphoribosylamino)methylideneamino)imidazole-4-carboxamide isomerase, EC 5.3.1.16
   1-(5-Phosphoribosyl)-5-[(5-phosphoribosylamino)methylideneamino]imidazole-4-carboxamide ⇌ 5-[(5-phospho-1-deoxyribulos-1-ylamino)methylideneamino]-1-(5-phosphoribosyl)imidazole-4-carboxamide  (cytosol)
   Genes: WP_034806526.1

6. Imidazole-glycerol-3-phosphate synthase, EC 4.1.3.-
   L-Glutamine + 5-[(5-phospho-1-deoxyribulos-1-ylamino)methylideneamino]-1-(5-phosphoribosyl)imidazole-4-carboxamide → 5-Amino-1-(5-Phospho-D-ribosyl)imidazole-4-carboxamide + D-erythro-1-(Imidazol-4-yl)glycerol 3-phosphate + L-Glutamate + H+  (cytosol)
   Genes: WP_034801791.1

7. Imidazoleglycerol-phosphate dehydratase, EC 4.2.1.19
   D-erythro-1-(Imidazol-4-yl)glycerol 3-phosphate → H2O + 3-(Imidazol-4-yl)-2-oxopropyl phosphate  (cytosol)
   Genes: WP_034806521.1

8. Histidinol-phosphate transaminase, EC 2.6.1.9
   L-Glutamate + 3-(Imidazol-4-yl)-2-oxopropyl phosphate → 2-Oxoglutarate + L-Histidinol phosphate  (cytosol)
   Genes: WP_034806519.1 or WP_034809450.1

9. Histidinol-phosphatase, EC 3.1.3.15
   H2O + L-Histidinol phosphate → L-Histidinol + Phosphate  (cytosol)

10. Histidinol dehydrogenase, EC 1.1.1.23
   H2O + L-Histidinol + 2 NAD+ → 3 H+ + L-Histidine + 2 NADH  (cytosol)
   Genes: WP_034806517.1

11. Histidase r, EC 4.3.1.3
   L-Histidine → Ammonium + Urocanate  (cytosol)
   Genes: WP_034807520.1

12. Urocanase, EC 4.2.1.49
   H2O + Urocanate → 4-Imidazolone-5-propanoate  (cytosol)
   Genes: WP_034807519.1

13. Imidazolonepropionase, EC 3.5.2.7
   H2O + 4-Imidazolone-5-propanoate → H+ + N-Formimidoyl-L-glutamate  (cytosol)
   Genes: WP_051510650.1

14. FORGLUIH, EC 3.5.3.13
   2 H+ + H2O + N-Formimidoyl-L-glutamate → Ammonia + N-Formyl-L-glutamate  (cytosol)
   Genes: WP_034807518.1

15. N-Formyl-L-glutamate amidohydrolase, EC 3.5.1.68
   H2O + N-Formyl-L-glutamate → Formate + L-Glutamate + 2 H+  (cytosol)